Glutathione metabolism in Qipengyuania aquimaris

Class: Sulfur metabolism. Proteins placed by automatic annotation (unreviewed entries).

Member: gamma-glutamyltransferase (EC 2.3.2.2); glutathione gamma-glutamate hydrolase (EC 3.4.19.13). Genes: ggt (GRI34_07115, A0A6I4TM70)
  an N-terminal (5-L-glutamyl)-[peptide] + an alpha-amino acid = 5-L-glutamyl amino acid + an N-terminal L-alpha-aminoacyl-[peptide] [RHEA:23904]
  an S-substituted glutathione + H2O = an S-substituted L-cysteinylglycine + L-glutamate [RHEA:59468]
  glutathione + H2O = L-cysteinylglycine + L-glutamate [RHEA:28807]
Member: glutathione gamma-glutamate hydrolase (EC 3.4.19.13); gamma-glutamyltransferase (EC 2.3.2.2). Genes: ggt (GRI34_10685, A0A6I4TNY4)
  glutathione + H2O = L-cysteinylglycine + L-glutamate [RHEA:28807]
  an N-terminal (5-L-glutamyl)-[peptide] + an alpha-amino acid = 5-L-glutamyl amino acid + an N-terminal L-alpha-aminoacyl-[peptide] [RHEA:23904]
  an S-substituted glutathione + H2O = an S-substituted L-cysteinylglycine + L-glutamate [RHEA:59468]
